EMBL GEMs Desulfotomaculum alkaliphilum DSM 12257: Cysteine Metabolism
Organism: Desulfotomaculum alkaliphilum DSM 12257
12 reactions and 13 genes.
The model file names no subsystems; reactions are grouped by the subsystem or pathway that their identifiers have in BiGG, VMH, KEGG or MetaCyc, so a group may be only a fragment of its pathway.

- Cys-Gly + H2O -> L-Cysteine + Glycine in the cytosol. Alanyl aminopeptidase (cys-gly) (EC 3.4.13.18), encoded by WP_031515600.1.
- O-Acetyl-L-serine + Reduced thioredoxin + Thiosulfate <-> Acetate + L-Cysteine + H+ + Sulfite + Oxidized thioredoxin in the cytosol. Cysteine synthase  Thiosulfate (EC 2.5.1.47, 2.5.1.49, 4.2.99.8), encoded by WP_031515640.1.
- L-Cysteine -> L-Alanine + Sulfur in the cytosol. Cysteine desulfurase, encoded by WP_031514765.1.
- 2-Oxoglutarate + L-Cysteine <-> L-Glutamate + Mercaptopyruvate in the cytosol. Cysteine transaminase (EC 2.6.1.3), encoded by WP_031514509.1.
- ATP + GTP + H2O + Sulfate -> Adenosine 5'-phosphosulfate + GDP + Phosphate + Diphosphate in the cytosol. Sulfate adenyltransferase (EC 2.7.7.4), encoded by WP_031515786.1.
- Adenosine 5'-phosphosulfate + ATP -> ADP + H+ + 3'-Phosphoadenylyl sulfate in the cytosol. Adenylyl-sulfate kinase (EC 2.7.1.25), encoded by WP_031516864.1.
- 3'-Phosphoadenylyl sulfate + Reduced thioredoxin -> 2 H+ + Adenosine 3',5'-bisphosphate + Sulfite + Oxidized thioredoxin in the cytosol. Phosphoadenylyl-sulfate reductase (thioredoxin) (EC 1.8.4.8), encoded by WP_031515595.1.
- H2O + Adenosine 3',5'-bisphosphate -> AMP + Phosphate in the cytosol. 3',5'-bisphosphate nucleotidase (EC 3.1.3.7), encoded by WP_031513980.1.
- Acetyl-CoA + L-Serine <-> O-Acetyl-L-serine + CoA in the cytosol. Serine O-acetyltransferase (EC 2.3.1.30), encoded by WP_031517280.1.
- O-Acetyl-L-serine + Hydrogen sulfide -> Acetate + L-Cysteine + H+ in the cytosol. Cysteine synthase (EC 2.5.1.65), encoded by WP_031514615.1 or WP_031515640.1 or WP_031516729.1 or WP_031517970.1.
- O-Acetyl-L-serine + Hydrogen sulfide -> Acetate + L-Cysteine in the cytosol. Cysteine synthase (EC 2.5.1.47, 2.5.1.65), encoded by WP_031515640.1.
- O-Acetyl-L-serine + Thiosulfate -> Acetate + S-Sulfo-L-cysteine in the cytosol. O-acetyl-L-serine sulfhydrylase (EC 2.5.1.47), encoded by WP_031515640.1 or WP_034639689.1.

Genes: WP_031516864.1, WP_031515640.1, WP_031515600.1, WP_031513980.1, WP_031514765.1, WP_031514615.1, WP_031516729.1, WP_031517970.1, WP_031514509.1, WP_031515595.1, WP_031515786.1, WP_031517280.1, WP_034639689.1